Pathway: Polyketide sugar unit biosynthesis - Bosea sp. PAMC 26642
KEGG pathway bop00523
Organism: Bosea sp. PAMC 26642 (Prokaryotes > Bacteria > Alphaproteobacteria > Allobosea)
Derived from the reference map by orthology, which does not show that the pathway is active here.
Class: Metabolism > Metabolism of terpenoids and polyketides

## dTDP-L-Rha biosynthesis, Glc-1P => dTDP-L-Rha (module M00793, complete in this genome)
1. D-Glucose 1-phosphate => dTDP-glucose. dTTP + D-Glucose 1-phosphate <=> Diphosphate + dTDP-glucose (R02328, EC 2.7.7.24). Catalysed by glucose-1-phosphate thymidylyltransferase: AXW83_22680, AXW83_12650.
2. dTDP-glucose => dTDP-4-oxo-6-deoxy-D-glucose. dTDP-glucose <=> dTDP-4-oxo-6-deoxy-D-glucose + H2O (R06513, EC 4.2.1.46). Catalysed by dTDP-glucose 4,6-dehydratase: AXW83_22695, AXW83_17495, AXW83_12665.
3. dTDP-4-oxo-6-deoxy-D-glucose <=> dTDP-4-dehydro-beta-L-rhamnose (R06514, EC 5.1.3.13). Catalysed by dTDP-4-dehydrorhamnose 3,5-epimerase: AXW83_22690, AXW83_21535, AXW83_12660.
4. dTDP-4-dehydro-beta-L-rhamnose => dTDP-L-rhamnose. dTDP-L-rhamnose + NADP+ <=> dTDP-4-dehydro-beta-L-rhamnose + NADPH + H+ (R02777, EC 1.1.1.133). Catalysed by dTDP-4-dehydrorhamnose reductase: AXW83_22685, AXW83_12655.

## Further reactions
* dTDP-6-deoxy-beta-L-talose <=> dTDP-L-rhamnose (R10279, EC 5.1.3.25). Catalysed by dTDP-L-rhamnose 4-epimerase: AXW83_04270.

## Compounds on the reference map, across all species
D-Glucose 1-phosphate; dTDP-4-dehydro-beta-L-rhamnose; dTDP-glucose; dTDP-6-deoxy-beta-L-talose; dTDP-L-rhamnose; dTDP-4-amino-4,6-dideoxy-D-glucose; dTDP-D-glucuronate; dTDP-3,4-dioxo-2,6-dideoxy-D-glucose; dTDP-D-fucose; dTDP-4-dimethylamino-4,6-dideoxy-5-C-methyl-D-allose; dTDP-4-oxo-5-C-methyl-L-rhamnose; dTDP-4-amino-4,6-dideoxy-5-C-methyl-D-allose; dTDP-4-oxo-6-deoxy-D-glucose; dTDP-3-oxo-6-deoxy-D-glucose; dTDP-3-oxo-4,6-dideoxy-D-glucose; dTDP-3-amino-3,4,6-trideoxy-D-glucose; dTDP-D-desosamine; dTDP-6-deoxy-D-allose; dTDP-3-methyl-4-oxo-2,6-dideoxy-L-allose; dTDP-L-mycarose; Maltol; dTDP-L-megosamine; dTDP-L-olivose; dTDP-L-oleandrose; dTDP-4-oxo-2,6-dideoxy-D-glucose; dTDP-3-amino-3,6-dideoxy-D-glucose; dTDP-4-oxo-6-deoxy-D-allose; dTDP-4-oxo-2,6-dideoxy-L-mannose; dTDP-4-oxo-2,6-dideoxy-D-allose; dTDP-D-mycaminose; dTDP-3-amino-2,3,6-trideoxy-4-keto-D-glucose; dTDP-5-dimethyl-L-lyxose; dTDP-3-oxo-2,6-dideoxy-D-glucose; dTDP-2,6-dideoxy-D-kanosamine; dTDP-D-angolosamine; dTDP-4-oxo-2,3,6-trideoxy-D-glucose; dTDP-4-amino-2,3,4,6-tetradeoxy-D-glucose; dTDP-D-forosamine; dTDP-3-methyl-4-oxo-2,6-dideoxy-D-glucose; dTDP-3-amino-3,6-dideoxy-alpha-D-galactopyranose; dTDP-3-dimethylamino-3,6-dideoxy-alpha-D-galactopyranose; dTDP-3-dehydro-6-deoxy-alpha-D-galactopyranose; dTDP-3-acetamido-3,6-dideoxy-alpha-D-galactopyranose; dTDP-alpha-D-fucofuranose; dTDP-3-O-methyl-4-oxo-2,6-dideoxy-L-mannose; dTDP-3-N,N-dimethylamino-2,3,6-trideoxy-4-keto-D-glucose; dTDP-3-N,N-dimethylamino-4-oxo-2,3,6-trideoxy-L-allose; dTDP-4-hydroxyamino-4,6-dideoxy-alpha-D-glucose; dTDP-4-deoxy-4-thio-alpha-D-digitoxose; dTDP-3-O-methyl-beta-L-rhamnose; dTDP-4-oxo-alpha-D-xylose; dTDP-4-oxo-2-deoxy-alpha-D-pentos-2-ene; dTDP-4-oxo-2-deoxy-beta-L-xylose; dTDP-4-amino-2,4-dideoxy-beta-L-xylose; dTDP-4-methylamino-2,4-dideoxy-beta-L-xylose; dTDP-4-ethylamino-3-O-methyl-2,4-dideoxy-L-threo-pentopyranose; dTDP-3-methyl-4-oxo-alpha-D-ribopyranose; dTDP-madurosamine

## Modules complete in this genome
* dTDP-L-Rha biosynthesis, Glc-1P => dTDP-L-Rha (M00793)

## Related pathways
* Novobiocin biosynthesis; Amino sugar and nucleotide sugar metabolism; Streptomycin biosynthesis
